# Sulfur relay system - Sporosarcina psychrophila
KEGG pathway spsy04122
Organism: Sporosarcina psychrophila (Prokaryotes > Bacteria > Bacilli > Sporosarcina)
The steps and any description are KEGG's general ones. This genome's genes are matched to them by orthology.
Class: Genetic Information Processing > Folding, sorting and degradation

Interactions and regulation (reference wiring, genes placed by orthology):
* Key: -> activation, -| inhibition, => induced expression, =| repressed expression, --- binding, -+- dissociation, ..> indirect effect, -/- lost interaction, ... state change.
* AZE41_07560 [iscS]/AZE41_08940 [iscS] -> AZE41_13280 [TST]
* AZE41_20185 [moaD] --- AZE41_20215 [moeB]
* AZE41_20185 [moaD] -> AZE41_20190 [MOCS2B]
* AZE41_07560 [iscS]/AZE41_08940 [iscS] -> AZE41_20215 [moeB]
* AZE41_07560 [iscS]/AZE41_08940 [iscS] -> AZE41_07565 [thiI]
* AZE41_07565 [thiI] --- AZE41_02005 [thiF]

Genes:
* AZE41_08945: tRNA(5-methylaminomethyl-2-thiouridine)-methyltransferase [K00566; EC 2.8.1.13]
* AZE41_13280: thiosulfate sulfurtransferase [K01011; EC 2.8.1.1, 2.8.1.2]
* AZE41_02005: thiamine biosynthesis protein MoeB [K03148; EC 2.7.7.73]
* AZE41_07565: tRNA sulfurtransferase ThiI [K03151; EC 2.8.1.4]
* AZE41_20190: molybdopterin synthase subunit 2 [K03635; EC 2.8.1.12]
* AZE41_20185: molybdopterin synthase sulfur carrier subunit [K03636]
* AZE41_20205: cyclic pyranopterin monophosphate synthase accessory protein [K03637; EC 4.6.1.17]
* AZE41_20210: molybdenum cofactor biosynthesis protein [K03638; EC 2.7.7.75]
* AZE41_20175: cyclic pyranopterin phosphate synthase MoaA [K03639; EC 4.1.99.22]
* AZE41_07560: aminotransferase class V [K04487; EC 2.8.1.7]
* AZE41_08940: cysteine desulfurase NifS [K04487; EC 2.8.1.7]
* AZE41_20215: thiamine biosynthesis protein ThiF [K21029; EC 2.7.7.80]
